Organism: Rhodnius prolixus. Proteins placed by automatic annotation (unreviewed entries).

Member: glutamate synthase (NADH) (EC 1.4.1.14). Genes: RPRC012677 (T1I8Q5)
  2 L-glutamate + NAD(+) = L-glutamine + 2-oxoglutarate + NADH + H(+) [RHEA:13753]

Pathway: nitrogen metabolism (energy metabolism) in Rhodnius prolixus.
